A KEGG organism pathway
Organism: Postia placenta (Eukaryotes > Fungi > Basidiomycetes > Agaricomycetes)
The steps and any description are KEGG's general ones. This genome's genes are matched to them by orthology.
Only part of this genome's gene assignments is listed here.

## Genes
POSPLDRAFT_87199: predicted protein [K01247; EC 3.2.2.21]
POSPLDRAFT_87293: predicted protein [K01247; EC 3.2.2.21]
POSPLDRAFT_94476: predicted protein [K02328]
POSPLDRAFT_93094: predicted protein [K03575; EC 3.2.2.31]
POSPLDRAFT_40518: predicted protein [K03660; EC 3.2.2.-, 4.2.99.18]
POSPLDRAFT_29615: predicted protein [K10754]
POSPLDRAFT_88211: predicted protein [K10755]
POSPLDRAFT_40870: predicted protein [K10756]
POSPLDRAFT_34471: predicted protein [K10771; EC 3.1.11.2]
POSPLDRAFT_91820: predicted protein [K10771; EC 3.1.11.2]
POSPLDRAFT_33082: predicted protein [K10773; EC 3.2.2.-, 4.2.99.18]
POSPLDRAFT_103641: predicted protein [K10798; EC 2.4.2.-]
POSPLDRAFT_97392: predicted protein [K10863; EC 3.6.1.70, 3.6.1.71, 3.6.1.72]
POSPLDRAFT_101350: predicted protein [K20813; EC 3.2.2.29]

This pathway is Base excision repair - Postia placenta.
KEGG pathway ppl03410
Class: Genetic Information Processing > Replication and repair
